# Hsf4
Organism: Mus musculus (translated from human by orthology)
Evidence: text mining, prediction, high-throughput screens or automatic expansion of pathway diagrams; not curated as such by hand
Identifier: Q9R0L1
Protein name: Heat shock factor protein 4

Text-mined or predicted regulation:
Hif1a (Hypoxia-inducible factor 1-alpha) regulates transcription of Hsf4 [HTRIdb, PAZAR, DoRothEA confidence D; PMID 19828020]
Transcription factors without a cited paper, each regulates transcription of Hsf4: Ctcf, E2f4, Egr1, Epas1, Mitf, Stat1 [PAZAR, DoRothEA confidence D]; Suz12 [ENCODE-proximal]; Tfap2c [JASPAR, PAZAR, DoRothEA confidence C]; Zhx2 [ReMap, DoRothEA confidence D]